Organism: Maribacter luteus. Proteins placed by automatic annotation (unreviewed entries).

Sub-pathway: 3-deoxy-D-manno-octulosonate from D-ribulose 5-phosphate
Step 2 of 3: 3-deoxy-8-phosphooctulonate synthase (EC 2.5.1.55). Genes: kdsA (GJ691_12515, A0A6I2MMB9)
  D-arabinose 5-phosphate + phosphoenolpyruvate + H2O = 3-deoxy-alpha-D-manno-2-octulosonate-8-phosphate + phosphate [RHEA:14053]

Pathway: 3-deoxy-D-manno-octulosonate biosynthesis (carbohydrate biosynthesis) in Maribacter luteus.
